guanosine nucleotides degradation II

Organism: Saccharum spontaneum
Source: WildsugarcaneCyc enzyme list, placed on PMN pathways by enzyme name (computationally predicted pathway/genome database)

Reactions in order:
1. GMP + H2O => guanosine + phosphate (EC 3.1.3.5; RXN-7609)
   no enzyme is linked to this step in the database
2. guanosine + H2O => D-ribofuranose + guanine (EC 3.2.2.1; RXN0-366)
   no enzyme is linked to this step in the database
3. H+ + H2O + guanine => xanthine + ammonium (EC 3.5.4.3; GUANINE-DEAMINASE-RXN)
   enzyme: guanine deaminase, encoded by SSPON.01G0031680-1A, SSPON.01G0031690-1A, SSPON.02G0021550-1A, SSPON.02G0021560-1A, SSPON.01G0031680-2B, SSPON.02G0021560-2B, SSPON.02G0051180-1C, SSPON.02G0021560-3D
4. xanthine + NAD+ + H2O <=> urate + NADH + H+ (EC 1.17.1.4; RXN0-901)
   enzyme: xanthine:NAD+ oxidoreductase, encoded by SSPON.01G0040640-2C, SSPON.01G0013030-4D, SSPON.01G0013030-2B, SSPON.01G0040640-1B, SSPON.01G0040660-1B, SSPON.01G0040680-1B, SSPON.01G0013030-1A, SSPON.01G0013030-3C

Genes (16): SSPON.01G0031680-1A, SSPON.01G0031690-1A, SSPON.02G0021550-1A, SSPON.02G0021560-1A, SSPON.01G0031680-2B, SSPON.02G0021560-2B, SSPON.02G0051180-1C, SSPON.02G0021560-3D, SSPON.01G0040640-2C, SSPON.01G0013030-4D, SSPON.01G0013030-2B, SSPON.01G0040640-1B, SSPON.01G0040660-1B, SSPON.01G0040680-1B, SSPON.01G0013030-1A, SSPON.01G0013030-3C

Identifier: PWY-6606
Pathway class: Guanosine Nucleotide Degradation
Part of: superpathway of guanosine nucleotides degradation (plants)
Evidence in the reference record: computational

Summary (from the reference record of this pathway):
General Background The distinction between nucleoside degradation and salvage is not always straight forward. A general rule is that degradation pathways start with the nucleotide forms and convert them to simpler forms, eventually leading to complete mineralization, while salvage pathways start with either the nucleoside or the free base form, and convert those to the nucleotide forms. Nucleotide recycling is achieved by a combination of both types - a nucleotide is partially degraded via a degradation pathway, but the products are shuttled into a salvage pathway rather then towrds complete mineralization. About This Pathway In most plants, purine nucleotides are completely degraded to CO2 and ammonia via the ureides S-allantoin and allantoate. This degradation proceeds via the intermediates xanthine and urate. The initial step of GMP degradation in this pathway is the conversion of GMP to guanosine, which can be degraded to xanthine via guanine. The enzyme that converts guanosine to guanine, guanosine deaminase, has been reported in fungi [PMID 7551735] and green plants. A different route from guanosine to xanthine is described in guanosine nucleotides degradation I. xanthine is converted to urate by xanthine dehydrogenase [PMID 14726515], and the latter is converted to S-allantoin as described in urate degradation to allantoin. This plant/fungal pathway is very similar to that found in mammals. However, mammals do not have the enzyme guanosine deaminase (EC 3.5.4.15) and instead use purine nucleoside phosphorylase (EC 2.4.2.1) [PMID 14725335] (see pathway guanosine nucleotides degradation III).
